Organism: Pseudo-nitzschia multistriata. Proteins placed by automatic annotation (unreviewed entries).

Other members. Genes: PSNMU_V1.4_AUG-EV-PASAV3_0007370 (A0A448YW75), PSNMU_V1.4_AUG-EV-PASAV3_0029710 (A0A448Z265), PSNMU_V1.4_AUG-EV-PASAV3_0053160 (A0A448Z8T8), PSNMU_V1.4_AUG-EV-PASAV3_0116710 (A0A448ZR73)

Pathway: polypeptide chain elongation (protein biosynthesis) in Pseudo-nitzschia multistriata.
